Organism: Acer truncatum
Source: MapMan bin assignment (PLAZA 5.0)

Genes assigned to this bin (2):
- Atru.chr11.1029
- Atru.chr3.2840

MapMan bin: Amino acid metabolism > biosynthesis > glutamate family > histidine > bifunctional phosphoribosyl-ATP diphosphatase and phosphoribosyl-AMP cyclohydrolase
Identifier: 4.1.1.2.3
Parent bin: Amino acid metabolism > biosynthesis > glutamate family > histidine
